PFDN4: predicted functional interactions
Reactome functional interaction network. Organism: Homo sapiens.

PFDN4 has a predicted functional interaction (classifier score) with CDC37L1 (0.88), GRPEL1 (0.89), PDRG1 (0.93), TBCA (0.92).